Organism: Trochodendron aralioides
Source: MapMan bin assignment (PLAZA 5.0)

Genes assigned to this bin (2):
- TAR365G0843
- TAR636G1967

MapMan bin: Coenzyme metabolism > tetrahydrofolate metabolism > pterin biosynthesis > GTP-cyclohydrolase (GCH1)
Identifier: 7.5.2.1
Parent bin: Coenzyme metabolism > tetrahydrofolate metabolism > pterin biosynthesis
